Organism: Bordetella genomosp. 10. Proteins placed by automatic annotation (unreviewed entries).

Member: anhydro-N-acetylmuramic acid kinase (EC 2.7.1.170). Genes: anmK (CAL29_27385, A0A261S2N6)
  1,6-anhydro-N-acetyl-beta-muramate + ATP + H2O = N-acetyl-D-muramate 6-phosphate + ADP + H(+) [RHEA:24952]
Member: UDP-N-acetylmuramate L-alanyl-gamma-D-glutamyl-meso-2,6-diaminoheptanedioate ligase (EC 6.3.2.45). Genes: mpl (CAL29_27550, A0A261S3B2)
  UDP-N-acetyl-alpha-D-muramate + L-alanyl-gamma-D-glutamyl-meso-2,6-diaminopimelate + ATP = UDP-N-acetyl-alpha-D-muramoyl-L-alanyl-gamma-D-glutamyl-meso-2,6-diaminopimelate + ADP + phosphate + H(+) [RHEA:29563]
Other members. Genes: nagZ (CAL29_19985, A0A261RZ12)

Pathway: peptidoglycan recycling (cell wall biogenesis) in Bordetella genomosp. 10.
